Organism: Fusarium denticulatum. Proteins placed by automatic annotation (unreviewed entries).

Sub-pathway: betaine aldehyde from choline (monooxygenase route)
Step 1 of 1: choline monooxygenase (EC 1.14.15.7). Genes: FDENT_11655 (A0A8H5THA0), FDENT_771 (A0A8H5XJJ7), FDENT_460 (A0A8H5XKG7), FDENT_3178 (A0A8H6CSR5), FDENT_1890 (A0A8H6CVG1), FDENT_264 (A0A8H6CXB4)
  choline + 2 reduced [2Fe-2S]-[ferredoxin] + O2 + 2 H(+) = betaine aldehyde hydrate + 2 oxidized [2Fe-2S]-[ferredoxin] + H2O [RHEA:17769]

Pathway: betaine biosynthesis via choline pathway (amine and polyamine biosynthesis) in Fusarium denticulatum.
